Polar auxin transport

Organism: Vigna radiata
Source: Plant Reactome R-VRA-8858053; GO: auxin polar transport (GO:0009926)

Inferred computationally, by protein orthology, from the curated rice pathway; names of forms and residue numbers follow that pathway's proteins.

Part of: Auxin transport; Root gravitropism

Steps (the source gives no order; links and order are inferred where one step's product is used by another):

Step 1: Auxin efflux transport (plasma membrane)
IAA(-) [cytosol] => IAA(-) [periplasmic space]
Catalysed by: (PIN) Auxin efflux transporter [plasma membrane], auxin efflux transmembrane transporter activity
Where:
  IAA(-) = indole-3-acetate
  (PIN) Auxin efflux transporter = any of LOC106758994, LOC106766770
Leads to: step 2

Step 2: Auxin influx transport (plasma membrane)
IAA(-) [periplasmic space] => IAA(-) [cytosol]
Catalysed by: Homologues of YSL15 [plasma membrane], iron-nicotianamine transmembrane transporter activity
Where:
  Homologues of YSL15 = any of LOC106775696, LOC106764181, LOC106771932, LOC106776261
Leads to: step 1

Genes (6): LOC106758994, LOC106764181, LOC106766770, LOC106771932, LOC106775696, LOC106776261